Organism: Aurantiacibacter xanthus. Proteins placed by automatic annotation (unreviewed entries).

Member: aldose 1-epimerase (EC 5.1.3.3). Genes: D2V17_17745 (A0A3A1NZX3)
  alpha-D-glucose = beta-D-glucose [RHEA:10264]

Pathway: hexose metabolism (carbohydrate metabolism) in Aurantiacibacter xanthus.
